One subsystem of 2763668.3 (emmamglass/ProbioticsAndWomensHealth), a genome-scale metabolic model of Jutongia huaianensis: 23 reactions and 41 genes.
The model file names no subsystems; reactions are grouped by the subsystem or pathway that their identifiers have in BiGG, VMH, KEGG or MetaCyc, so a group may be only a fragment of its pathway.
Gene identifiers with a prefix, such as rho:RHOM_10160, appear to be sequence matches in KEGG and can belong to other species.

- Oxaloacetate + ATP <-> Phosphoenolpyruvate + ADP + CO2 in the cytosol. ATP:oxaloacetate carboxy-lyase (transphosphorylating) (EC 4.1.1.49), encoded by rho:RHOM_10160.
- 2-Phospho-D-glycerate <-> H2O + Phosphoenolpyruvate in the cytosol. 14-3-2-protein (EC 4.2.1.11), encoded by ert:EUR_24550 or hsd:SD1D_0693.
- ADP + Phosphoenolpyruvate + H+ <-> ATP + Pyruvate in the cytosol. ATP:pyruvate 2-O-phosphotransferase (EC 2.7.1.40), encoded by anr:Ana3638_14115 or fpa:FPR_25720.
- CoA + Pyruvate + 2 Oxidizedferredoxin <-> CO2 + Acetyl-CoA + H+ + 2 Reducedferredoxin in the cytosol. pyruvate synthase (EC 1.2.7.-, 1.2.7.1), encoded by bprl:CL2_15570 or bprl:CL2_15580 or cls:CXIVA_20470 or bprl:CL2_15590 or ere:EUBREC_1472.
- Pyruvate + TPP + H+ -> CO2 + 2-Hydroxyethyl-ThPP in the cytosol. pyruvate dehydrogenase E1 component alpha subunit (EC 1.2.4.1, 2.2.1.6, 4.1.1.1), encoded by ccb:Clocel_4174 or anr:Ana3638_20060 or bhu:bhn_I2266 or vpr:Vpar_1312 or anr:Ana3638_14435.
- L-Lactate + NAD <-> NADH + Pyruvate + H+ in the cytosol. (S)-Lactate:NAD+ oxidoreductase (EC 1.1.1.27), encoded by rto:RTO_28190 or rix:RO1_12300.
- 3-Phosphoglycerate <-> 2-Phospho-D-glycerate in the cytosol. 2-Phospho-D-glycerate 2,3-phosphomutase (EC 5.4.2.1, 5.4.2.11, 5.4.2.12), encoded by coo:CCU_27570 or psyt:DSAG12_03793 or pagc:BEE12_10030.
- Ethanol + NAD <-> NADH + H+ + Acetaldehyde in the cytosol. ALCOHOL-DEHYDROG-RXN (EC 1.1.1.1, 1.1.1.71), encoded by gao:A2G06_10135 or fsu:Fisuc_1458.
- H2O + NADP + Acetaldehyde <-> NADPH + Acetate + 2 H+ in the cytosol. Acetaldehyde:NADP+ oxidoreductase (EC 1.2.1.3, 1.2.1.4, 1.2.1.5), no gene assigned.
- ATP + 3-Phosphoglycerate <-> 1,3-Bisphospho-D-glycerate + ADP in the cytosol. 3-PGK (EC 2.7.2.3), encoded by arf:AR1Y2_1335 or dsd:GD606_04755.
- NAD + Phosphate + Glyceraldehyde3-phosphate <-> NADH + H+ + 1,3-Bisphospho-D-glycerate in the cytosol. 3-phosphoglyceraldehyde dehydrogenase (EC 1.2.1.12, 1.2.1.59), encoded by ehl:EHLA_0909.
- D-Glucose <-> beta-D-Glucose in the cytosol. Aldose 1-epimerase (EC 5.1.3.3), encoded by hsd:SD1D_0516.
- ATP + beta-D-Glucose <-> beta-D-Glucose 6-phosphate + ADP + H+ in the cytosol. Glucokinase (EC 2.7.1.1, 2.7.1.2), encoded by anr:Ana3638_07970.
- D-glucose-6-phosphate <-> beta-D-Glucose 6-phosphate in the cytosol. Glucose-6-Phosphate Isomerase (EC 5.1.3.15, 5.3.1.9), encoded by vei:Veis_4222 or bcw:Q7M_741 or acel:acsn021_44100.
- beta-D-Glucose 6-phosphate <-> D-fructose-6-phosphate in the cytosol. Glucose-6-Phosphate Isomerase (EC 5.3.1.9), encoded by vei:Veis_4222 or bcw:Q7M_741 or acel:acsn021_44100.
- Glucose-1-phosphate <-> D-glucose-6-phosphate in the cytosol. Phosphoglucomutase (EC 5.4.2.2, 5.4.2.5), encoded by salx:SALLE_v1c03860 or blab:EYS05_11580.
- H2O + Glucose-1-phosphate -> Phosphate + ALPHA-D-GLUCOSE in the cytosol. Alpha-D-Glucose-1-Phosphate Phosphohydrolase (EC 3.1.3.10), encoded by hpk:Hprae_0488.
- Protein N-pros-phosphohistidine + ALPHA-D-GLUCOSE <-> Protein histidine + 6-O-phosphonato-alpha-D-glucopyranose in the cytosol. Protein-N(pai)-phosphohistidine:sugar N(pai)-phosphotransferase (EC 2.7.1.69), encoded by rgn:RGna_04445.
- ATP + ALPHA-D-GLUCOSE <-> ADP + H+ + 6-O-phosphonato-alpha-D-glucopyranose in the cytosol. ATP:alpha-D-glucose 6-phosphotransferase (EC 2.7.1.1, 2.7.1.2), encoded by anr:Ana3638_07970.
- 6-O-phosphonato-alpha-D-glucopyranose <-> 6-O-phosphonato-beta-D-fructofuranose in the cytosol. RXN-6182 (EC 5.3.1.9), encoded by vei:Veis_4222 or bcw:Q7M_741 or acel:acsn021_44100.
- ATP + 6-O-phosphonato-beta-D-fructofuranose <-> ADP + H+ + 1,6-di-O-phosphonato-beta-D-fructofuranose in the cytosol. 6-phosphofructokinase (EC 2.7.1.11), encoded by csh:Closa_0173 or esu:EUS_26270 or cpy:Cphy_0336 or arf:AR1Y2_2927.
- 1,6-di-O-phosphonato-beta-D-fructofuranose <-> Glycerone-phosphate + Glyceraldehyde3-phosphate in the cytosol. 1,6-Diphosphofructose aldolase (EC 4.1.2.13), encoded by rch:RUM_09960 or htl:HPTL_0834.
- Glyceraldehyde3-phosphate <-> Glycerone-phosphate in the cytosol. Triosephosphate Isomerase (EC 5.3.1.1), encoded by ere:EUBREC_1524.

Subsystem: Glycolysis / Gluconeogenesis